Lipopolysaccharide biosynthesis in Lichenicola cladoniae

Class: Bacterial outer membrane biogenesis. Proteins placed by automatic annotation (unreviewed entries).

Member: 3-deoxy-8-phosphooctulonate synthase (EC 2.5.1.55). Genes: kdsA (HN018_01485, A0A6M8HET8)
  D-arabinose 5-phosphate + phosphoenolpyruvate + H2O = 3-deoxy-alpha-D-manno-2-octulosonate-8-phosphate + phosphate [RHEA:14053]
